One subsystem of EMBL GEMs Vitreoscilla stercoraria DSM 513, a genome-scale metabolic model of Vitreoscilla stercoraria DSM 513: 43 reactions and 26 genes.
The model file names no subsystems; reactions are grouped by the subsystem or pathway that their identifiers have in BiGG, VMH, KEGG or MetaCyc, so a group may be only a fragment of its pathway.

1. 3-deoxy -D-manno-octulosonic -acid 8-phosphate synthase, EC 2.5.1.55
   D-Arabinose 5-phosphate + H2O + Phosphoenolpyruvate => 3-Deoxy-D-manno-octulosonate 8-phosphate + Phosphate  (cytosol)
   Genes: WP_019958061.1

2. 3-deoxy-manno-octulosonate-8-phosphatase, EC 3.1.3.45
   H2O + 3-Deoxy-D-manno-octulosonate 8-phosphate => 3-Deoxy-D-manno-2-octulosonate + Phosphate  (cytosol)
   Genes: WP_019957543.1

3. 3-deoxy-manno-octulosonate cytidylyltransferase, EC 2.7.7.38
   CTP + 3-Deoxy-D-manno-2-octulosonate => CMP-3-deoxy-D-manno-octulosonate + Diphosphate  (cytosol)
   Genes: WP_019959397.1

4. 3-deoxy-D-manno-octulosonic acid transferase, EC 2.4.99.12
   CMP-3-deoxy-D-manno-octulosonate + 2,3,2'3'-Tetrakis(beta-hydroxymyristoyl)-D-glucosaminyl-1,6-beta-D-glucosamine 1,4'-bisphosphate => CMP + H+ + KDO-lipid IV(A)  (cytosol)
   Genes: WP_019959357.1

5. 3-deoxy-D-manno-octulosonic acid transferase, EC 2.4.99.13
   CMP-3-deoxy-D-manno-octulosonate + KDO-lipid IV(A) => CMP + H+ + KDO(2)-lipid IV(A)  (cytosol)
   Genes: WP_019959357.1

6. Endotoxin Synthesis (lauroyl transferase), EC 2.3.1.241
   Dodecanoyl-ACP (n-C12:0ACP) + KDO(2)-lipid IV(A) => Acyl carrier protein + KDO(2)-lipid IV(A) with laurate  (cytosol)
   Genes: WP_019957931.1

7. UDP-N-acetylglucosamine acyltransferase, EC 2.3.1.129
   (R)-3-Hydroxytetradecanoyl-[acyl-carrier protein] + UDP-N-acetyl-D-glucosamine <=> Acyl carrier protein + UDP-3-O-(3-hydroxytetradecanoyl)-N-acetylglucosamine  (cytosol)
   Genes: WP_019958258.1 or (WP_019958106.1 and WP_019958258.1)

8. UDP-3-O-acetylglucosamine deacetylase, EC 3.5.1.108
   H2O + UDP-3-O-(3-hydroxytetradecanoyl)-N-acetylglucosamine => Acetate + UDP-3-O-(3-hydroxytetradecanoyl)-D-glucosamine  (cytosol)
   Genes: WP_019958592.1

9. UDP-3-O-(3-hydroxymyristoyl)glucosamine acyltransferase, EC 2.3.1.191
   (R)-3-Hydroxytetradecanoyl-[acyl-carrier protein] + UDP-3-O-(3-hydroxytetradecanoyl)-D-glucosamine => Acyl carrier protein + H+ + UDP-2,3-bis(3-hydroxytetradecanoyl)glucosamine  (cytosol)
   Genes: WP_019958256.1

10. Lipid A disaccaride synthase, EC 2.4.1.182
   2,3-Bis(3-hydroxytetradecanoyl)-beta-D-glucosaminyl 1-phosphate + UDP-2,3-bis(3-hydroxytetradecanoyl)glucosamine => H+ + Lipid A Disaccharide + UDP  (cytosol)
   Genes: WP_019958260.1

11. Tetraacyldisaccharide 4'kinase, EC 2.7.1.130
   ATP + Lipid A Disaccharide => ADP + H+ + 2,3,2'3'-Tetrakis(beta-hydroxymyristoyl)-D-glucosaminyl-1,6-beta-D-glucosamine 1,4'-bisphosphate  (cytosol)
   Genes: WP_019959395.1

12. UDP-sugar hydrolase, EC 3.6.1.54
   H2O + UDP-2,3-bis(3-hydroxytetradecanoyl)glucosamine => 2 H+ + 2,3-Bis(3-hydroxytetradecanoyl)-beta-D-glucosaminyl 1-phosphate + UMP  (cytosol)
   Genes: WP_019958148.1

13. Endotoxin Synthesis (myristoyl transferase), EC 2.3.1.243
   KDO(2)-lipid IV(A) with laurate + Myristoyl-ACP (n-C14:0ACP) => Acyl carrier protein + KDO(2)-lipid (A)  (cytosol)

14. Heptosyltransferase I (LPS core synthesis), EC 2.4
   ADP-L-glycero-D-manno-heptose + KDO(2)-lipid (A) => ADP + H+ + Heptosyl-kdo2-lipidA  (cytosol)
   Genes: WP_019958590.1

15. Heptosyltransferase II (LPS core synthesis), EC 2
   ADP-L-glycero-D-manno-heptose + Heptosyl-kdo2-lipidA => ADP + H+ + Heptosyl-heptosyl-kdo2-lipidA  (cytosol)
   Genes: WP_019958978.1

16. Glucosyltransferase (LPS core synthesis) (glucosyl-(1->4Hep1)-heptosyl-(1->3)-heptosyl-(1->5)-kdo2-lipidA)
   Heptosyl-heptosyl-kdo2-lipidA + UDPglucose => H+ + UDP + Glucosyl-heptosyl-heptosyl-kdo2-lipidA  (cytosol)
   Genes: WP_019958852.1

17. Heptosyltransferase (LPS core synthesis) (heptosyl-(1->3Hep2)-glucosyl-(1->4Hep1)-heptosyl-(1->3)-heptosyl-(1->5)-kdo2-lipidA)
   ADP-L-glycero-D-manno-heptose + Glucosyl-heptosyl-heptosyl-kdo2-lipidA => ADP + H+ + Heptosyl-glucosyl-heptosyl-heptosyl-kdo2-lipidA  (cytosol)

18. Geobacter metallireucens modelified lipid A transport via ABC system (periplasm)
   ATP [cytosol] + H2O [cytosol] + Heptosyl-glucosyl-heptosyl-heptosyl-kdo2-lipidA [cytosol] => ADP [cytosol] + H+ [cytosol] + Phosphate [cytosol] + Heptosyl-glucosyl-heptosyl-heptosyl-kdo2-lipidA [periplasm]
   Genes: WP_019958435.1

19. 4-amino-4-deoxy-L-arabinotransferase (LPS lipid A modification, periplasmic face of membrane))
   Undecaprenyl phosphate-4-amino-4-deoxy-L-arabinose + Heptosyl-glucosyl-heptosyl-heptosyl-kdo2-lipidA => Undecaprenyl phosphate + 4-Amino-4-deoxy-L-arabinose modified core oligosaccharide lipid A (G. metallireducens, variant 1)  (periplasm)

20. G. metallireducens core lipid A transport via ABC system (periplasm to extracellular)
   ATP [cytosol] + H2O [cytosol] + 4-Amino-4-deoxy-L-arabinose modified core oligosaccharide lipid A (G. metallireducens, variant 1) [periplasm] => ADP [cytosol] + H+ [cytosol] + Phosphate [cytosol] + 4-Amino-4-deoxy-L-arabinose modified core oligosaccharide lipid A (G. metallireducens, variant 1) [extracellular space]

21. Undecaprenyl phosphate transport (cytoplasm to periplasm)
   Undecaprenyl phosphate [periplasm] => Undecaprenyl phosphate [cytosol]

22. LPS heptose kinase I (LPS core synthesis)
   ATP + Heptosyl-heptosyl-kdo2-lipidA => ADP + H+ + Phospho-heptosyl-heptosyl-kdo2-lipidA  (cytosol)

23. Heptosyltransferase III (LPS core synthesis)
   ADP-L-glycero-D-manno-heptose + Phospho-heptosyl-heptosyl-kdo2-lipidA => ADP + H+ + Heptosyl-phospho-heptosyl-heptosyl-kdo2-lipidA  (cytosol)
   Genes: WP_019958428.1

24. LPS heptose kinase II (LPS core synthesis)
   ATP + Heptosyl-phospho-heptosyl-heptosyl-kdo2-lipidA => ADP + H+ + Phospho-heptosyl-phospho-heptosyl-heptosyl-kdo2-lipidA  (cytosol)

25. 3-deoxy-D-manno-octulosonic acid transferase III (LPS core biosynthesis)
   CMP-3-deoxy-D-manno-octulosonate + Phospho-heptosyl-phospho-heptosyl-heptosyl-kdo2-lipidA => CMP + H+ + Kdo-phospho-heptosyl-phospho-heptosyl-heptosyl-kdo2-lipidA  (cytosol)
   Genes: WP_019957882.1

26. Rhamnosyltransferase I (LPS core biosynthesis)
   DTDP-L-rhamnose + Kdo-phospho-heptosyl-phospho-heptosyl-heptosyl-kdo2-lipidA => DTDP + H+ + Inner core oligosaccharide lipid A (E coli)  (cytosol)

27. Glucosyltransferase I (LPS core synthesis)
   Inner core oligosaccharide lipid A (E coli) + UDPglucose => Glucosyl-inner core oligosaccharide lipid A + H+ + UDP  (cytosol)

28. Galactosyltransferase I (LPS core synthesis)
   Glucosyl-inner core oligosaccharide lipid A + UDPglucose => Galactosyl-glucosyl-inner core oligosaccharide lipid A + H+ + UDP  (cytosol)
   Genes: WP_019957884.1

29. Glucosyltransferase II (LPS core synthesis)
   Galactosyl-glucosyl-inner core oligosaccharide lipid A + UDPglucose => Glucosyl-galactosyl-glucosyl-inner core oligosaccharide lipid A + H+ + UDP  (cytosol)

30. Glucosyltransferase III (LPS core synthesis)
   Glucosyl-galactosyl-glucosyl-inner core oligosaccharide lipid A + UDPglucose => Glucosyl-glucosyl-galactosyl-glucosyl-inner core oligosaccharide lipid A + H+ + UDP  (cytosol)

31. Heptosyltransferase IV (LPS core synthesis), EC 2.4.1.56
   ADP-L-glycero-D-manno-heptose + Glucosyl-glucosyl-galactosyl-glucosyl-inner core oligosaccharide lipid A => ADP + Core oligosaccharide lipid A + H+  (cytosol)
   Genes: WP_019959285.1

32. Core oligosaccharide lipid A transport via ABC system (periplasm)
   ATP [cytosol] + Core oligosaccharide lipid A [cytosol] + H2O [cytosol] => ADP [cytosol] + H+ [cytosol] + Phosphate [cytosol] + Core oligosaccharide lipid A [periplasm]
   Genes: WP_019958431.1

33. Core oligosaccharide lipid A transport via vector (periplasm to extracellular)
   Core oligosaccharide lipid A [periplasm] => Core oligosaccharide lipid A [extracellular space]

34. Lipid A transport via ABC system (periplasm)
   ATP [cytosol] + H2O [cytosol] + KDO(2)-lipid (A) [cytosol] => ADP [cytosol] + H+ [cytosol] + Phosphate [cytosol] + KDO(2)-lipid (A) [periplasm]
   Genes: WP_019958431.1 or WP_019958435.1

35. Lipid A transport via vector (periplasm to extracellular)
   KDO(2)-lipid (A) [periplasm] => KDO(2)-lipid (A) [extracellular space]

36. Sedoheptulose 7-phosphate isomerase, EC 5.3.1.28
   Sedoheptulose 7-phosphate => D-Glycero-D-manno-heptose 7-phosphate  (cytosol)
   Genes: WP_019959341.1

37. D-glycero-D-manno-heptose 7-phosphate kinase
   ATP + D-Glycero-D-manno-heptose 7-phosphate => ADP + D-Glycero-D-manno-heptose 1,7-bisphosphate + H+  (cytosol)
   Genes: WP_019958075.1 or WP_019958984.1

38. D-glycero-D-manno-heptose 1,7-bisphosphate phosphatase
   D-Glycero-D-manno-heptose 1,7-bisphosphate + H2O => D-Glycero-D-manno-heptose 1-phosphate + Phosphate  (cytosol)

39. D-glycero-D-manno-hepose 1-phosphate adenyltransferase, EC 2.7.7.70
   ATP + D-Glycero-D-manno-heptose 1-phosphate + H+ => ADP-D-glycero-D-manno-heptose + Diphosphate  (cytosol)
   Genes: WP_019958075.1 or WP_019958984.1

40. ADP-D-glycero-D-manno-heptose epimerase, EC 5.1.3.20
   ADP-D-glycero-D-manno-heptose => ADP-L-glycero-D-manno-heptose  (cytosol)
   Genes: WP_019958985.1

41. UDP-glucuronate C-4'' decarboxylase, EC 1.1.1.305
   NAD+ + UDP-D-glucuronate => CO2 + NADH + UDP-4-keto-pyranose  (cytosol)

42. UDP-4''-ketopentose:UDP-4-amino-4-deoxy-L-arabinose aminotransferase, EC 2.6.1.87
   L-Glutamate + UDP-4-keto-pyranose <=> 2-Oxoglutarate + Uridine 5''-diphospho-{beta}-4-deoxy-4-amino-L-arabinose  (cytosol)
   Genes: WP_019958301.1

43. Transport (cytoplasm to periplasm)
   Undecaprenyl phosphate-4-amino-4-deoxy-L-arabinose [cytosol] => Undecaprenyl phosphate-4-amino-4-deoxy-L-arabinose [periplasm]

Genes: WP_019958985.1, WP_019958431.1, WP_019957931.1, WP_019957884.1, WP_019958852.1, WP_019958435.1, WP_019958075.1, WP_019958984.1, WP_019958590.1, WP_019958978.1, WP_019958428.1, WP_019959285.1, WP_019959397.1, WP_019957543.1, WP_019958061.1, WP_019958260.1, WP_019959357.1, WP_019957882.1, WP_019959341.1, WP_019959395.1, WP_019958256.1, WP_019958258.1, WP_019958106.1, WP_019958301.1, WP_019958592.1, WP_019958148.1

Subsystem: Lipopolysaccharide Biosynthesis / Recycling